Protein translocation > peroxisome > PEX19 insertion system
Spirodela polyrhiza, MapMan bin assignment (PLAZA 5.0)

Identifier: 23.4.2
Parent bin: Protein translocation > peroxisome
Child terms with annotated genes: Protein translocation > peroxisome > PEX19 insertion system > chaperone component PEX19 (1); Protein translocation > peroxisome > PEX19 insertion system > membrane anchor component PEX3 (1); Protein translocation > peroxisome > PEX19 insertion system > PEX3-recruiting component PEX16 (1)

Protein translocation > peroxisome > PEX19 insertion system > chaperone component PEX19 (1):
- Spipo16G0012400

Protein translocation > peroxisome > PEX19 insertion system > membrane anchor component PEX3 (1):
- Spipo14G0039400

Protein translocation > peroxisome > PEX19 insertion system > PEX3-recruiting component PEX16 (1):
- Spipo17G0018200
